# Vitamin B6 metabolism - Francisella uliginis
KEGG pathway frx00750
Organism: Francisella uliginis (Prokaryotes > Bacteria > other Gammaproteobacteria > Francisella)
Projected from a reference pathway through KEGG orthologs, so not all of it need apply to this organism.
Class: Metabolism > Metabolism of cofactors and vitamins

[Reactions]
- 2-Oxo-3-hydroxy-4-phosphobutanoate <=> O-Phospho-4-hydroxy-L-threonine. O-Phospho-4-hydroxy-L-threonine + 2-Oxoglutarate <=> 2-Oxo-3-hydroxy-4-phosphobutanoate + L-Glutamate (R05085, EC 2.6.1.52). Catalysed by phosphoserine aminotransferase: F7310_05805.
- D-Ribose 5-phosphate + D-Glyceraldehyde 3-phosphate + L-Glutamine => Pyridoxal phosphate. D-Ribose 5-phosphate + D-Glyceraldehyde 3-phosphate + L-Glutamine <=> Pyridoxal phosphate + L-Glutamate + 3 H2O + Orthophosphate (R10089, EC 4.3.3.6). Catalysed by pyridoxal 5'-phosphate synthase pdxS subunit: F7310_03190; pyridoxal 5'-phosphate synthase pdxT subunit: F7310_03195.
- O-Phospho-4-hydroxy-L-threonine => 4-Hydroxy-L-threonine. O-Phospho-4-hydroxy-L-threonine + H2O <=> 4-Hydroxy-L-threonine + Orthophosphate (R05086, EC 4.2.3.1). Catalysed by threonine synthase: F7310_07905, F7310_04100.
- Pyridoxal => Pyridoxal phosphate. ATP + Pyridoxal <=> ADP + Pyridoxal phosphate (R00174, EC 2.7.1.35). Catalysed by pyridoxine kinase: F7310_01045.
- Pyridoxine => Pyridoxine phosphate. ATP + Pyridoxine <=> ADP + Pyridoxine phosphate (R01909, EC 2.7.1.35). Catalysed by pyridoxine kinase: F7310_01045.
- Pyridoxamine => Pyridoxamine phosphate. ATP + Pyridoxamine <=> ADP + Pyridoxamine phosphate (R02493, EC 2.7.1.35). Catalysed by pyridoxine kinase: F7310_01045.

[Modules complete in this genome]
- Pyridoxal phosphate biosynthesis, R5P + glyceraldehyde-3P + glutamine => pyridoxal-P (M00916)
